Organism: Oryza alta
Source: MapMan bin assignment (PLAZA 5.0)

Genes assigned to this bin (4):
GWHGAZTO044593, GWHGAZTO058114, GWHGAZTO005780, GWHGAZTO092094

MapMan bin: Cellular respiration > oxidative phosphorylation > alternative NAD(P)H dehydrogenase activities > type-II NAD(P)H dehydrogenase activities > NAD(P)H dehydrogenase (NDA)
Identifier: 2.4.2.1.1
Parent bin: Cellular respiration > oxidative phosphorylation > alternative NAD(P)H dehydrogenase activities > type-II NAD(P)H dehydrogenase activities
